superpathway of acetyl-CoA biosynthesis

Organism: Quercus suber
Source: CorkoakCyc enzyme list, placed on PMN pathways by enzyme name (computationally predicted pathway/genome database)

Steps:
[acetyl-CoA biosynthesis III (from citrate)]
1. citrate + coenzyme A + ATP => oxaloacetate + acetyl-CoA + phosphate + ADP (EC 2.3.3.8; ATP-CITRATE-PRO-S--LYASE-RXN)
   enzyme: ATP-citrate synthase, encoded by LOC112041210, LOC112041211, LOC111995327, LOC111995328, LOC112028718, LOC112028923, LOC112028925, LOC112033998, LOC111988996
[pyruvate decarboxylation to acetyl CoA]
2. coenzyme A + a [pyruvate dehydrogenase E2 protein] N6-S-acetyldihydrolipoyl-L-lysine => acetyl-CoA + a [pyruvate dehydrogenase E2 protein] N6-dihydrolipoyl-L-lysine (EC 2.3.1.12; RXN0-1133)
   enzyme: lipoate acetyltransferase, encoded by LOC112004910, LOC112021220, LOC111992682, LOC112007496, LOC112026449, LOC112030134, LOC112030324, LOC112030325, LOC112036740
   follows step 4
3. a [pyruvate dehydrogenase E2 protein] N6-dihydrolipoyl-L-lysine + NAD+ => a [pyruvate dehydrogenase E2 protein] N6-lipoyl-L-lysine + NADH + H+ (EC 1.8.1.4; RXN0-1132)
   enzyme: dihydrolipoamide dehydrogenase, encoded by LOC112022356, LOC112007313, LOC112024387, LOC112009458, LOC112037784
4. pyruvate + a [pyruvate dehydrogenase E2 protein] N6-lipoyl-L-lysine + H+ => a [pyruvate dehydrogenase E2 protein] N6-S-acetyldihydrolipoyl-L-lysine + CO2 (EC 1.2.4.1; RXN0-1134)
   enzyme: pyruvate:[dihydrolipoyllysine-residue acetyltransferase]-lipoyllysine 2-oxidoreductase, encoded by LOC112017393, LOC111989907, LOC111991035, LOC112021768, LOC111994657, LOC112008516, LOC112008527, LOC112008575, LOC112029190, LOC111983265, LOC112031137, LOC112012907, LOC112001786

Genes (36): LOC112041210, LOC112041211, LOC111995327, LOC111995328, LOC112028718, LOC112028923, LOC112028925, LOC112033998, LOC111988996, LOC112004910, LOC112021220, LOC111992682, LOC112007496, LOC112026449, LOC112030134, LOC112030324, LOC112030325, LOC112036740, LOC112022356, LOC112007313, LOC112024387, LOC112009458, LOC112037784, LOC112017393, LOC111989907, LOC111991035, LOC112021768, LOC111994657, LOC112008516, LOC112008527, LOC112008575, LOC112029190, LOC111983265, LOC112031137, LOC112012907, LOC112001786

Identifier: PWY-5173
Pathway class: Acetyl-CoA Biosynthesis
Sub-pathways: acetyl-CoA biosynthesis III (from citrate); pyruvate decarboxylation to acetyl CoA
Linked pathways: pyruvate -> Calvin-Benson-Bassham cycle -> glycolysis IV (plant cytosol)
Evidence in the reference record: curator inference

Summary (from the reference record of this pathway):
Acetyl-CoA is a central metabolite that plays important roles in many aspects of metabolism. In plant cells, there are at least four distinct acetyl-CoA pools in different subcellular compartments, the cytosol, the mitochondrion, the plastid, and the microbody. Each pool is used in the biosynthesis of distinct metabolites in the corresponding subcellular location. The cytosolic acetyl-CoAs are substrates for the synthesis of many secondary metabolites including flavonoids and terpenoids, and very long chain fatty acids which are themselves substrates for storage lipids and cuticle waxes. The mitochondrial acetyl-CoAs feed into the TCA cycle for the generation of energy and reducing power. The plastid acetyl-CoAs serve as precursors of de novo fatty acid biosynthesis. In the glyoxysome, acetyl-CoAs generated from the breakdown of storage lipids are converted to carbohydrates via the glyoxylate cycle and gluconeogenesis. Research advances in the recent years have addressed questions concerning where the individual acetyl-CoA pools are made from, especially for the mitochondrial, plastid and cytosolic pools. In the mitochondrion and plastid, acetyl-CoA is derived from pyruvate by pyruvate dehydrogenase complex composed of three enzyme activities, pyruvate dehydrogenase, dihydrolipoyl acetyltransferase, and dihydrolipoyl dehydrogenase. Pyruvate is generated from glycolysis in the cytosol which then enters the mitochondrion. In the plastid, pyruvate is generated from the Calvin cycle. Plants have two forms of pyruvate dehydrogenase complex, one in the plastid and the other in the mitochondrion. The two complexes differ in many aspects of enzyme characteristics and regulations. In the cytosol, acetyl-CoA is generated from citrate, which itself is derived from the TCA cycle and exported out of the mitochondrion. The conversion of citrate to acetyl-CoA is catalyzed by citrate-ATP lyase. This enzyme activity has only been detected in plants and vertebrates.
